Tricarboxylic acid cycle in Leiothrix lutea

Class: Carbohydrate metabolism. Proteins placed by automatic annotation (unreviewed entries).

Sub-pathway: isocitrate from oxaloacetate
Step 2 of 2: aconitate hydratase (EC 4.2.1.3). Genes: Aco2 (LEILUT_R00356, A0A7L1ZL43)
  citrate = D-threo-isocitrate [RHEA:10336]

Sub-pathway: succinate from succinyl-CoA (ligase route)
Step 1 of 1: succinate--CoA ligase (ADP-forming) (EC 6.2.1.5). Genes: Sucla2 (LEILUT_R10800, A0A7L1ZNB4)
  succinate + ATP + CoA = succinyl-CoA + ADP + phosphate [RHEA:17661]
Step 1 of 1: succinate--CoA ligase (GDP-forming) (EC 6.2.1.4). Genes: Suclg2 (LEILUT_R07182, A0A7L1ZV08)
  GTP + succinate + CoA = succinyl-CoA + GDP + phosphate [RHEA:22120]

Sub-pathway: fumarate from succinate (eukaryal route)
Step 1 of 1: succinate dehydrogenase (EC 1.3.5.1). Genes: Sdhb (LEILUT_R02428, A0A7L2A8V2)
  a quinone + succinate = fumarate + a quinol [RHEA:40523]
Step 1 of 1: succinate dehydrogenase (EC 1.3.5.1). Genes: Sdha (LEILUT_R13789, A0A7L1ZYU6)
  a quinone + succinate = fumarate + a quinol [RHEA:40523]
  (R)-malate + a quinone = enol-oxaloacetate + a quinol [RHEA:79827]
  (S)-malate + a quinone = enol-oxaloacetate + a quinol [RHEA:79831]
  a ubiquinone + succinate = a ubiquinol + fumarate [RHEA:13713]

Sub-pathway: (S)-malate from fumarate
Step 1 of 1: fumarate hydratase (EC 4.2.1.2). Genes: Fh (LEILUT_R13790, A0A7L2A244)
  (S)-malate = fumarate + H2O [RHEA:12460]
